Path2Models BMID000000141109: Tropane, piperidine and pyridine alkaloid biosynthesis
Organism: Sulcia muelleri (strain DMIN)
2 reactions and 2 genes.
The model assigns no subsystems; reactions are grouped by the KEGG pathway of their KEGG reaction, so a group may be only a fragment of its pathway. Arrows are two-way because the pipeline did not curate directions.

reaction | equation | compartment | EC | gene rule | PMID
MNXR32168_i: L-Phenylalanine:2-oxoglutarate aminotransferase | 2-oxoglutarate + L-phenylalanine <-> keto-phenylpyruvate + L-glutamate | intracellular | 2.6.1.1, 2.6.1.24, 2.6.1.42, 2.6.1.5, 2.6.1.57, 2.6.1.58, 2.6.1.60, 2.6.1.7, 2.6.1.9 | DMIN_02050 or MetaCyc_GH69_206_MONOMER | -
MNXR8072_i: L-phenylalanine:pyruvate aminotransferase | pyruvate + L-phenylalanine <-> keto-phenylpyruvate + L-alanine zwitterion | intracellular | 2.6.1.58 | DMIN_02050 | -